Organism: Saccharobesus litoralis. Proteins placed by automatic annotation (unreviewed entries).

Sub-pathway: 2-hydroxy-3-oxobutyl phosphate from D-ribulose 5-phosphate
Step 1 of 1: 3,4-dihydroxy-2-butanone-4-phosphate synthase (EC 4.1.99.12). Genes: ribB (C2869_00310, A0A2S0VLB2)
  D-ribulose 5-phosphate = (2S)-2-hydroxy-3-oxobutyl phosphate + formate + H(+) [RHEA:18457]

Sub-pathway: 5-amino-6-(D-ribitylamino)uracil from GTP
Step 2 of 4: diaminohydroxyphosphoribosylaminopyrimidine deaminase (EC 3.5.4.26); 5-amino-6-(5-phosphoribosylamino)uracil reductase (EC 1.1.1.193). Genes: ribD (C2869_00300, A0A2S0VL89)
  2,5-diamino-6-hydroxy-4-(5-phosphoribosylamino)-pyrimidine + H2O + H(+) = 5-amino-6-(5-phospho-D-ribosylamino)uracil + NH4(+) [RHEA:21868]
  5-amino-6-(5-phospho-D-ribitylamino)uracil + NADP(+) = 5-amino-6-(5-phospho-D-ribosylamino)uracil + NADPH + H(+) [RHEA:17845]

Sub-pathway: riboflavin from 2-hydroxy-3-oxobutyl phosphate and 5-amino-6-(D-ribitylamino)uracil
Step 1 of 2: 6,7-dimethyl-8-ribityllumazine synthase (EC 2.5.1.78). Genes: ribH (C2869_00315, A0A2S0VL96)
  (2S)-2-hydroxy-3-oxobutyl phosphate + 5-amino-6-(D-ribitylamino)uracil = 6,7-dimethyl-8-(1-D-ribityl)lumazine + phosphate + 2 H2O + H(+) [RHEA:26152]

Pathway: riboflavin biosynthesis (cofactor biosynthesis) in Saccharobesus litoralis.
